One subsystem of EMBL GEMs Sphingomonas laterariae LNB2, a genome-scale metabolic model of Sphingomonas laterariae LNB2: 58 reactions and 33 genes.
The model file names no subsystems; reactions are grouped by the subsystem or pathway that their identifiers have in BiGG, VMH, KEGG or MetaCyc, so a group may be only a fragment of its pathway.

- Butanoyl-CoA + FAD ⇌ Crotonoyl-CoA + FADH2 in the cytosol. Acyl-CoA dehydrogenase (butanoyl-CoA) (EC 1.3.99.3), encoded by WP_089217807.1 or WP_089217891.1 or WP_089218807.1 or WP_089218982.1 or WP_089220270.1.
- (S)-3-Hydroxybutanoyl-CoA ⇌ Crotonoyl-CoA + H2O in the cytosol. 3-hydroxyacyl-CoA dehydratase (3-hydroxybutanoyl-CoA) (EC 4.2.1.55), encoded by WP_089217893.1 or WP_089218063.1 or WP_089218288.1 or WP_089218486.1 or WP_089218605.1 or WP_089218724.1 or WP_089219580.1 or WP_089221385.1.
- FAD + Hexanoyl-CoA (n-C6:0CoA) ⇌ FADH2 + Trans-Hex-2-enoyl-CoA in the cytosol. Acyl-CoA dehydrogenase (hexanoyl-CoA) (EC 1.3.99.3), encoded by WP_089217807.1 or WP_089217891.1 or WP_089218807.1 or WP_089218982.1 or WP_089220270.1.
- (S)-3-Hydroxyhexanoyl-CoA ⇌ H2O + Trans-Hex-2-enoyl-CoA in the cytosol. 3-hydroxyacyl-CoA dehydratase (3-hydroxyhexanoyl-CoA) (EC 4.2.1.74), encoded by WP_089217893.1 or WP_089218063.1 or WP_089218288.1 or WP_089218486.1 or WP_089218605.1 or WP_089218724.1 or WP_089221385.1.
- FAD + Octanoyl-CoA (n-C8:0CoA) ⇌ FADH2 + Trans-Oct-2-enoyl-CoA in the cytosol. Acyl-CoA dehydrogenase (octanoyl-CoA) (EC 1.3.99.3), encoded by WP_089217807.1 or WP_089217891.1 or WP_089218807.1 or WP_089218982.1 or WP_089220270.1.
- (S)-3-Hydroxyoctanoyl-CoA ⇌ H2O + Trans-Oct-2-enoyl-CoA in the cytosol. 3-hydroxyacyl-CoA dehydratase (3-hydroxyoctanoyl-CoA) (EC 4.2.1.74), encoded by WP_089217893.1 or WP_089218063.1 or WP_089218288.1 or WP_089218486.1 or WP_089218605.1 or WP_089218724.1 or WP_089221385.1.
- Dodecanoyl-CoA (n-C12:0CoA) + FAD → Trans-Dodec-2-enoyl-CoA + FADH2 in the cytosol. Acyl-CoA dehydrogenase (dodecanoyl-CoA) (EC 1.3.99.3), encoded by WP_089217807.1 or WP_089217891.1 or WP_089218807.1 or WP_089218982.1 or WP_089220270.1.
- (S)-3-Hydroxydodecanoyl-CoA ⇌ Trans-Dodec-2-enoyl-CoA + H2O in the cytosol. 3-hydroxyacyl-CoA dehydratase (3-hydroxydodecanoyl-CoA) (EC 4.2.1.74), encoded by WP_089217893.1 or WP_089218063.1 or WP_089218288.1 or WP_089218486.1 or WP_089218605.1 or WP_089218724.1 or WP_089221385.1.
- FAD + Tetradecanoyl-CoA (n-C14:0CoA) ⇌ FADH2 + Trans-Tetradec-2-enoyl-CoA in the cytosol. Acyl-CoA dehydrogenase (tetradecanoyl-CoA) (EC 1.3.99.3), encoded by WP_089217807.1 or WP_089217891.1 or WP_089218807.1 or WP_089218982.1 or WP_089220270.1.
- Tetradecenoyl-CoA (n-C14:1CoA) ⇌ Trans-Tetradec-2-enoyl-CoA in the cytosol. 3-cis-2-trans-enoyl-CoA isomerase (EC 5.3.3.8), encoded by WP_089218063.1 or WP_089218288.1 or WP_089218486.1 or WP_089218605.1 or WP_089218719.1 or WP_089218724.1 or WP_089221385.1.
- (S)-3-Hydroxytetradecanoyl-CoA ⇌ H2O + Trans-Tetradec-2-enoyl-CoA in the cytosol. 3-hydroxyacyl-CoA dehydratase (3-hydroxytetradecanoyl-CoA) (EC 4.2.1.74), encoded by WP_089217893.1 or WP_089218063.1 or WP_089218288.1 or WP_089218486.1 or WP_089218605.1 or WP_089218724.1 or WP_089221385.1.
- FAD + Stearoyl-CoA (n-C18:0CoA) ⇌ FADH2 + Trans-Octadec-2-enoyl-CoA in the cytosol. Acyl-CoA dehydrogenase (octadecanoyl-CoA), encoded by WP_089217807.1 or WP_089217891.1 or WP_089218807.1 or WP_089218982.1 or WP_089220270.1.
- Octadecenoyl-CoA (n-C18:1CoA) ⇌ Trans-Octadec-2-enoyl-CoA in the cytosol. 3-cis-2-trans-enoyl-CoA isomerase (EC 5.3.3.8), encoded by WP_089218063.1 or WP_089218288.1 or WP_089218486.1 or WP_089218605.1 or WP_089218719.1 or WP_089218724.1 or WP_089221385.1.
- (S)-3-Hydroxyoctadecanoyl-CoA ⇌ H2O + Trans-Octadec-2-enoyl-CoA in the cytosol. 3-hydroxyacyl-CoA dehydratase (3-hydroxyoctadecanoyl-CoA) (EC 4.2.1.134), encoded by WP_089218063.1 or WP_089218288.1 or WP_089218486.1 or WP_089218605.1 or WP_089218724.1 or WP_089221385.1.
- Hexadecenoyl-CoA (n-C16:1CoA) ⇌ Trans-Hexadec-2-enoyl-CoA in the cytosol. 3-cis-2-trans-enoyl-CoA isomerase (EC 5.3.3.8), encoded by WP_089218063.1 or WP_089218288.1 or WP_089218486.1 or WP_089218605.1 or WP_089218719.1 or WP_089218724.1 or WP_089221385.1.
- FAD + Palmitoyl-CoA (n-C16:0CoA) ⇌ FADH2 + Trans-Hexadec-2-enoyl-CoA in the cytosol. Acyl-CoA dehydrogenase (hexadecanoyl-CoA) (EC 1.3.99.3), encoded by WP_089217807.1 or WP_089217891.1 or WP_089218807.1 or WP_089218982.1 or WP_089220270.1.
- (S)-3-Hydroxyhexadecanoyl-CoA ⇌ H2O + Trans-Hexadec-2-enoyl-CoA in the cytosol. 3-hydroxyacyl-CoA dehydratase (3-hydroxyhexadecanoyl-CoA) (EC 4.2.1.74), encoded by WP_089217893.1 or WP_089218063.1 or WP_089218288.1 or WP_089218486.1 or WP_089218605.1 or WP_089218724.1 or WP_089221385.1.
- 2 Acetyl-CoA ⇌ Acetoacetyl-CoA + CoA in the cytosol. Acetyl-CoA C-acetyltransferase (EC 2.3.1.9), encoded by WP_037444218.1 or WP_089218483.1 or WP_089218488.1 or WP_089220081.1 or WP_089220120.1.
- Acetoacetyl-CoA + H+ + NADH ⇌ (S)-3-Hydroxybutanoyl-CoA + NAD+ in the cytosol. 3-hydroxyacyl-CoA dehydrogenase (acetoacetyl-CoA) (EC 1.1.1.35), encoded by WP_089219353.1.
- (S)-3-Hydroxybutanoyl-CoA + NAD+ → Acetoacetyl-CoA + H+ + NADH in the cytosol. 3-hydroxyacyl-CoA dehydrogenase (acetoacetyl-CoA) (EC 1.1.1.35), encoded by WP_089218719.1 or WP_089219473.1 or WP_089219580.1.
- Acetoacetyl-CoA + CoA → 2 Acetyl-CoA in the cytosol. 3-ketoacyl-CoA thiolase (EC 2.3.1.9), encoded by WP_089218483.1 or WP_089219472.1.
- Acetyl-CoA + Butanoyl-CoA ⇌ 3-Oxohexanoyl-CoA + CoA in the cytosol. Acetyl-CoA C-acyltransferase (butanoyl-CoA) (r) (EC 2.3.1.9), encoded by WP_037444218.1 or WP_089218483.1.
- 3-Oxohexanoyl-CoA + H+ + NADH ⇌ (S)-3-Hydroxyhexanoyl-CoA + NAD+ in the cytosol. 3-hydroxyacyl-CoA dehydrogenase (3-oxohexanoyl-CoA) (EC 1.1.1.35), encoded by WP_089219353.1.
- (S)-3-Hydroxyhexanoyl-CoA + NAD+ → 3-Oxohexanoyl-CoA + H+ + NADH in the cytosol. 3-hydroxyacyl-CoA dehydrogenase (3-oxohexanoyl-CoA) (EC 1.1.1.35), encoded by WP_089218719.1 or WP_089219473.1.
- Acetyl-CoA + Hexanoyl-CoA (n-C6:0CoA) ⇌ 3-Oxooctanoyl-CoA + CoA in the cytosol. Acetyl-CoA C-acyltransferase (hexanoyl-CoA) (r) (EC 2.3.1.9), encoded by WP_089218483.1.
- 3-Oxooctanoyl-CoA + H+ + NADH ⇌ (S)-3-Hydroxyoctanoyl-CoA + NAD+ in the cytosol. 3-hydroxyacyl-CoA dehydrogenase (3-oxooctanoyl-CoA) (EC 1.1.1.35), encoded by WP_089219353.1.
- (S)-3-Hydroxyoctanoyl-CoA + NAD+ → 3-Oxooctanoyl-CoA + H+ + NADH in the cytosol. 3-hydroxyacyl-CoA dehydrogenase (3-oxooctanoyl-CoA) (EC 1.1.1.35), encoded by WP_089218719.1 or WP_089219473.1.
- Acetyl-CoA + Octanoyl-CoA (n-C8:0CoA) ⇌ 3-Oxodecanoyl-CoA + CoA in the cytosol. Acetyl-CoA C-acyltransferase (octanoyl-CoA) (r) (EC 2.3.1.9), encoded by WP_089218483.1.
- 3-Oxodecanoyl-CoA + H+ + NADH ⇌ (S)-3-Hydroxydecanoyl-CoA + NAD+ in the cytosol. 3-hydroxyacyl-CoA dehydrogenase (3-oxodecanoyl-CoA) (EC 1.1.1.35), encoded by WP_089219353.1.
- (S)-3-Hydroxydecanoyl-CoA ⇌ Trans-Dec-2-enoyl-CoA + H2O in the cytosol. 3-hydroxyacyl-CoA dehydratase (3-hydroxydecanoyl-CoA) (EC 4.2.1.74), encoded by WP_089217893.1 or WP_089218063.1 or WP_089218288.1 or WP_089218486.1 or WP_089218605.1 or WP_089218724.1 or WP_089221385.1.
- Decanoyl-CoA (n-C10:0CoA) + FAD ⇌ Trans-Dec-2-enoyl-CoA + FADH2 in the cytosol. Acyl-CoA dehydrogenase (decanoyl-CoA) (EC 1.3.99.3), encoded by WP_089217807.1 or WP_089217891.1 or WP_089218807.1 or WP_089218982.1 or WP_089220270.1.
- (S)-3-Hydroxydecanoyl-CoA + NAD+ → 3-Oxodecanoyl-CoA + H+ + NADH in the cytosol. 3-hydroxyacyl-CoA dehydrogenase (3-oxodecanoyl-CoA) (EC 1.1.1.35), encoded by WP_089218719.1 or WP_089219473.1.
- Acetyl-CoA + Dodecanoyl-CoA (n-C12:0CoA) ⇌ 3-Oxotetradecanoyl-CoA + CoA in the cytosol. Acetyl-CoA C-acyltransferase (dodecanoyl-CoA) (r) (EC 2.3.1.9), encoded by WP_089218483.1.
- 3-Oxotetradecanoyl-CoA + H+ + NADH ⇌ (S)-3-Hydroxytetradecanoyl-CoA + NAD+ in the cytosol. 3-hydroxyacyl-CoA dehydrogenase (3-oxotetradecanoyl-CoA) (EC 1.1.1.35), encoded by WP_089219353.1.
- (S)-3-Hydroxytetradecanoyl-CoA + NAD+ → 3-Oxotetradecanoyl-CoA + H+ + NADH in the cytosol. 3-hydroxyacyl-CoA dehydrogenase (3-oxotetradecanoyl-CoA) (EC 1.1.1.35), encoded by WP_089218719.1 or WP_089219473.1.
- Acetyl-CoA + Tetradecanoyl-CoA (n-C14:0CoA) ⇌ 3-Oxohexadecanoyl-CoA + CoA in the cytosol. Acetyl-CoA C-acyltransferase (tetradecanoyl-CoA) (r) (EC 2.3.1.9), encoded by WP_089218483.1.
- 3-Oxohexadecanoyl-CoA + H+ + NADH ⇌ (S)-3-Hydroxyhexadecanoyl-CoA + NAD+ in the cytosol. 3-hydroxyacyl-CoA dehydrogenase (3-oxohexadecanoyl-CoA) (EC 1.1.1.35), encoded by WP_089219353.1.
- (S)-3-Hydroxyhexadecanoyl-CoA + NAD+ → 3-Oxohexadecanoyl-CoA + H+ + NADH in the cytosol. 3-hydroxyacyl-CoA dehydrogenase (3-oxohexadecanoyl-CoA) (EC 1.1.1.35), encoded by WP_089218719.1 or WP_089219473.1.
- 3-Oxooctadecanoyl-CoA + CoA ⇌ Acetyl-CoA + Palmitoyl-CoA (n-C16:0CoA) in the cytosol. Acetyl-CoA acyltransferase (hexadecanoyl-CoA), (r), encoded by WP_089218483.1.
- Acetyl-CoA + ATP + Bicarbonate → ADP + H+ + Malonyl-CoA + Phosphate in the cytosol. Acetyl-CoA carboxylase (EC 6.4.1.2), encoded by WP_089217755.1 and WP_089218796.1 and WP_089218849.1 and WP_089218850.1.
- Acyl carrier protein + Malonyl-CoA ⇌ CoA + Malonyl-[acyl-carrier protein] in the cytosol. Malonyl-CoA-ACP transacylase (EC 2.3.1.86), encoded by WP_089217742.1.
- Acetoacetyl-ACP + 14 H+ + 4 Malonyl-[acyl-carrier protein] + 10 NADPH → 4 Acyl carrier protein + 4 CO2 + Dodecanoyl-ACP (n-C12:0ACP) + 5 H2O + 10 NADP+ in the cytosol. Fatty acid biosynthesis (n-C12:0), encoded by WP_089217741.1 and WP_089217990.1 and WP_089219257.1 and WP_089219781.1.
- Acyl carrier protein + Acetyl-CoA ⇌ Acetyl-ACP + CoA in the cytosol. Acetyl-CoA ACP transacylase (EC 2.3.1.86), encoded by WP_089217990.1 or WP_089219690.1 or (WP_015457105.1 and WP_089219690.1).
- Acetyl-ACP + H+ + Malonyl-[acyl-carrier protein] → Acyl carrier protein + Acetoacetyl-ACP + CO2 in the cytosol. Beta-ketoacyl-ACP synthase (EC 2.3.1.86), encoded by WP_089217990.1 or WP_089219690.1.
- Acetoacetyl-ACP + 17 H+ + 5 Malonyl-[acyl-carrier protein] + 12 NADPH → 5 Acyl carrier protein + 5 CO2 + 6 H2O + Myristoyl-ACP (n-C14:0ACP) + 12 NADP+ in the cytosol. Fatty acid biosynthesis (n-C14:0), encoded by WP_089217741.1 and WP_089217990.1 and WP_089219257.1 and WP_089219781.1.
- Glycerol 3-phosphate + 0.14 Cis-hexadec-9-enoyl-[acyl-carrier protein] (n-C16:1) + 0.04 Myristoyl-ACP (n-C14:0ACP) + Cis-octadec-11-enoyl-[acyl-carrier protein] (n-C18:1) + 0.72 Palmitoyl-ACP (n-C16:0ACP) + 0.1 Cis-tetradec-7-enoyl-[acyl-carrier protein] (n-C14:1) → 2 Acyl carrier protein + 0.02 Phosphatidate (E.coli) in the cytosol. Phosphatidic acid synthase (Ecoli), no gene assigned.
- CTP + H+ + 0.02 Phosphatidate (E.coli) ⇌ Diphosphate + 0.02 CDPdiacylglycerol (E coli) in the cytosol. CDP-Diacylglycerol synthetase (Ecoli), no gene assigned.
- L-Serine + 0.02 CDPdiacylglycerol (E coli) ⇌ CMP + H+ + 0.02 Phosphatidylserine (Ecoli) in the cytosol. Phosphatidylserine syntase (Ecoli), no gene assigned.
- H+ + 0.02 Phosphatidylserine (Ecoli) → CO2 + 0.02 Phosphatidylethanolamine (ecoli) in the cytosol. Phosphatidylserine decarboxylase (Ecoli) (EC 4.1.1.65), no gene assigned.
- Acetoacetyl-ACP + 20 H+ + 6 Malonyl-[acyl-carrier protein] + 14 NADPH → 6 Acyl carrier protein + 6 CO2 + 7 H2O + 14 NADP+ + Palmitoyl-ACP (n-C16:0ACP) in the cytosol. Fatty acid biosynthesis (n-C16:0), encoded by WP_089217741.1 and WP_089217990.1 and WP_089219257.1 and WP_089219781.1.
- Dodecanoyl-ACP (n-C12:0ACP) + 2 H+ + Malonyl-[acyl-carrier protein] + NADPH → (R)-3-Hydroxytetradecanoyl-[acyl-carrier protein] + Acyl carrier protein + CO2 + NADP+ in the cytosol. 3-hydroxy-myristoyl-ACP synthesis, encoded by WP_089217741.1 and WP_089217990.1.
- Acetyl-CoA + H+ + Malonyl-[acyl-carrier protein] → Acetoacetyl-ACP + CO2 + CoA in the cytosol. Beta-ketoacyl-ACP synthase (2) (EC 2.3.1.180), encoded by WP_089217990.1 or WP_089219690.1.
- H+ + Malonyl-[acyl-carrier protein] → Acetyl-ACP + CO2 in the cytosol. Malonyl-ACP decarboxylase (EC 4.1.1.87), encoded by WP_089217990.1 or WP_089219690.1.
- 3-Oxododecanoyl-CoA + CoA → Acetyl-CoA + Decanoyl-CoA (n-C10:0CoA) in the cytosol. Acetyl-CoA C-acyltransferase (decanoyl-CoA) (r) (EC 2.3.1.9), encoded by WP_089218483.1.
- 3-Oxododecanoyl-CoA + H+ + NADH ⇌ (S)-3-Hydroxydodecanoyl-CoA + NAD+ in the cytosol. 3-hydroxyacyl-CoA dehydrogenase (3-oxododecanoyl-CoA) (EC 1.1.1.35), encoded by WP_089219353.1.
- (S)-3-Hydroxydodecanoyl-CoA + NAD+ → 3-Oxododecanoyl-CoA + H+ + NADH in the cytosol. 3-hydroxyacyl-CoA dehydrogenase (3-oxododecanoyl-CoA) (EC 1.1.1.35), encoded by WP_089218719.1 or WP_089219473.1.
- 3-Oxooctadecanoyl-CoA + H+ + NADH ⇌ (S)-3-Hydroxyoctadecanoyl-CoA + NAD+ in the cytosol. 3-hydroxyacyl-CoA dehydrogenase (3-oxooctadecanoyl-CoA), peroxisomal (EC 1.1.1.35), encoded by WP_089219353.1.
- (S)-3-Hydroxyoctadecanoyl-CoA + NAD+ → 3-Oxooctadecanoyl-CoA + H+ + NADH in the cytosol. 3-hydroxyacyl-CoA dehydrogenase (3-oxooctadecanoyl-CoA) (EC 1.1.1.35), encoded by WP_089218719.1.

Subsystem: Membrane Lipid Metabolism